Gluconeogenesis in Lachnellula occidentalis

Class: Carbohydrate biosynthesis. Proteins placed by automatic annotation (unreviewed entries).

Member: triose-phosphate isomerase (EC 5.3.1.1). Genes: TPI1 (LOCC1_G002464, A0A8H8UJI9)
  D-glyceraldehyde 3-phosphate = dihydroxyacetone phosphate [RHEA:18585]
Member: phosphoenolpyruvate carboxykinase (ATP) (EC 4.1.1.49). Genes: acuF (LOCC1_G008569, A0A8H8RCC4)
  oxaloacetate + ATP = phosphoenolpyruvate + ADP + CO2 [RHEA:18617]
Member: pyruvate carboxylase (EC 6.4.1.1). Genes: pyc_0 (LOCC1_G000693, A0A8H8UJY2)
  hydrogencarbonate + pyruvate + ATP = oxaloacetate + ADP + phosphate + H(+) [RHEA:20844]
